AGORA2 Pelomonas saccharophila DSM 654: Pyrimidine synthesis
Organism: Pelomonas saccharophila DSM 654
9 reactions and 17 genes.
Reactions are grouped by the subsystem they have in other AGORA2 strains.

1. Carbamoyl-Phosphate Synthase (Glutamine-Hydrolysing) (CBPS), EC 6.3.5.5
   2 ATP + L-glutamine + H2O + Bicarbonate => 2 ADP + Carbamoyl phosphate + L-glutamate + 2 H+ + phosphate  (cytoplasm)
   Genes: Pelomonas_saccharophila_DSM_654__.RAST.CDS.3818 and Pelomonas_saccharophila_DSM_654__.RAST.CDS.3820
   Rhea 18636; KEGG R00575; MetaNetX MNXR96485

2. aspartate carbamoyltransferase (ASPCT), EC 2.1.3.2
   L-aspartate + Carbamoyl phosphate => N-Carbamoyl-L-aspartate + H+ + phosphate  (cytoplasm)
   Genes: Pelomonas_saccharophila_DSM_654__.RAST.CDS.2008
   Rhea 20016; KEGG R01397; MetaNetX MNXR96080

3. Dihydroorotase (DHORTS), EC 3.5.2.3
   (S)-dihydroorotate + H2O <=> N-Carbamoyl-L-aspartate + H+  (cytoplasm)
   Genes: Pelomonas_saccharophila_DSM_654__.RAST.CDS.1339 or Pelomonas_saccharophila_DSM_654__.RAST.CDS.2009
   Rhea 24299; KEGG R01993; MetaNetX MNXR97428

4. CTP Synthase (Glutamine) (CTPS2), EC 6.3.4.2
   ATP + L-glutamine + H2O + UTP => ADP + CTP + L-glutamate + 2 H+ + phosphate  (cytoplasm)
   Genes: Pelomonas_saccharophila_DSM_654__.RAST.CDS.1070
   Rhea 26429; KEGG R00573; MetaNetX MNXR96945

5. dihydoorotic acid dehydrogenase (quinone8) (DHORD2), EC 1.3.5.2
   (S)-dihydroorotate + Ubiquinone-8 => Orotate + Ubiquinol-8  (cytoplasm)
   Genes: Pelomonas_saccharophila_DSM_654__.RAST.CDS.428
   MetaNetX MNXR68704

6. Orotidine-5-phosphate pyrophosphate phosphoribosyltransferase (OROTPT), EC 2.4.2.10
   Orotate + 5-Phospho-alpha-D-ribose 1-diphosphate => Orotidine 5-phosphate + Diphosphate  (cytoplasm)
   Genes: Pelomonas_saccharophila_DSM_654__.RAST.CDS.3976
   MetaNetX MNXR69599

7. Orotidine-5-Phosphate Decarboxylase (OMPDC), EC 4.1.1.23
   H+ + Orotidine 5-phosphate => CO2 + UMP  (cytoplasm)
   Genes: Pelomonas_saccharophila_DSM_654__.RAST.CDS.34
   Rhea 11599; KEGG R00965; MetaNetX MNXR102190

8. dihydroorotic acid (menaquinone-8) (DHORD5), EC 1.3.5.2
   (S)-dihydroorotate + Menaquinone 8 => Menaquinol 8 + Orotate  (cytoplasm)
   Genes: Pelomonas_saccharophila_DSM_654__.RAST.CDS.428
   MetaNetX MNXR26702

9. yUMP synthetase (YUMPS), EC 4.2.1.70
   alpha-D-Ribose 5-phosphate + uracil <=> H2O + Pseudouridine 5-phosphate  (cytoplasm)
   Genes: (Pelomonas_saccharophila_DSM_654__.RAST.CDS.585 and (Pelomonas_saccharophila_DSM_654__.RAST.CDS.4251 or Pelomonas_saccharophila_DSM_654__.RAST.CDS.563)) or (unknown gene and Pelomonas_saccharophila_DSM_654__.RAST.CDS.5008 and Pelomonas_saccharophila_DSM_654__.RAST.CDS.3740 and Pelomonas_saccharophila_DSM_654__.RAST.CDS.1853 and Pelomonas_saccharophila_DSM_654__.RAST.CDS.3742 and Pelomonas_saccharophila_DSM_654__.RAST.CDS.1862)
   MetaNetX MNXR70083

Genes: Pelomonas_saccharophila_DSM_654__.RAST.CDS.2008, Pelomonas_saccharophila_DSM_654__.RAST.CDS.3818, Pelomonas_saccharophila_DSM_654__.RAST.CDS.3820, Pelomonas_saccharophila_DSM_654__.RAST.CDS.1070, Pelomonas_saccharophila_DSM_654__.RAST.CDS.428, Pelomonas_saccharophila_DSM_654__.RAST.CDS.1339, Pelomonas_saccharophila_DSM_654__.RAST.CDS.2009, Pelomonas_saccharophila_DSM_654__.RAST.CDS.34, Pelomonas_saccharophila_DSM_654__.RAST.CDS.3976, Pelomonas_saccharophila_DSM_654__.RAST.CDS.585, Pelomonas_saccharophila_DSM_654__.RAST.CDS.4251, Pelomonas_saccharophila_DSM_654__.RAST.CDS.563, Pelomonas_saccharophila_DSM_654__.RAST.CDS.5008, Pelomonas_saccharophila_DSM_654__.RAST.CDS.3740, Pelomonas_saccharophila_DSM_654__.RAST.CDS.1853, Pelomonas_saccharophila_DSM_654__.RAST.CDS.3742, Pelomonas_saccharophila_DSM_654__.RAST.CDS.1862